pyridoxal 5'-phosphate salvage I

Organism: Fragaria vesca subsp. Vesca
Source: Fvesca_vescaCyc enzyme list, placed on PMN pathways by enzyme name (computationally predicted pathway/genome database)

Identifier: PLPSAL-PWY
Synonyms: vitamin B6 salvage I
Pathway class: Vitamin B6 Biosynthesis
Evidence in the reference record: experimental

Summary (from the reference record of this pathway):
General background: Vitamin B6 (VB6) exists in various forms such as the vitamers pyridoxal, pyridoxine and pyridoxamine from which the corresponding phosphorylated derivatives are formed. The active form of vitamin B6, i.e. pyridoxal 5'-phosphate (PLP) is metabolized via two pathways, the de novo biosynthetic pathway and the salvage pathway (this pathway) [PMID 16157873] [PMID 17512961]. VB6 is of essential importance for the survival of any organism as it acts as coenzyme for many enzymes (e.g. transaminases, decarboxylases, dehydratases, racemases) involved in the metabolism of amino acids [PMID 2192609]. In addition, VB6 has been shown to possess a perceived anti-oxidative property which biological significance however remains to be determined [PMID 10687384]. Animals do not have the metabolic ability to biosynthesize VB6 and have to intake the vitamin in their diet. It has been a subject of research to evaluate the evolution of the biosynthesis of vitamin B6 and derivatives in eubacteria, archaebacteria, and eukaryotes indicating the dynamic nature of this pathway, retention of enzymes/reactions involved in the interconversion of a range of vitamers [PMID 10024608] and the resulting differentiation of heterotrophy among the various species [PMID 15483325]. About the pathway: The pyridoxal 5'-phosphate salvage pathway comprises two main reactions catalyzed by pyridoxal kinase (PK) and pyridoxine 5'-phosphate oxidase (PPOX). The former enzyme catalyzes the transfer of a phosphate group from ATP to the 5-hydroxyl group of the B6 vitamers pyridoxal, pyridoxine and pyridoxamine, hence creating either the final pyridoxal 5'-phosphate (PLP) or the phosphorylated intermediates of pyridoxine and pyridoxamine. The enzyme has been isolated from and partially characterized in Arabidopsis thaliana being shown a close similarity to the structure of the mammalian counterpart enzyme [PMID 12244454]. In addition, pyridoxal kinase from Arabidopsis also was shown to contribute to the regulation of Na(+) and K(+) homeostasis [PMID 11910005] and root hair development in Arabidopsis [PMID 12068103]. The 5'-phosphorylated intermediates of pyridoxine and pyridoxamine are substrates for the bifunctional pyridoxine (pyridoxamine) 5'-phosphate oxidase (PPOX) catalyzing their oxidative conversion to pyridoxal 5'-phosphate (PLP). Two isoforms of this enzyme had been partially purified and characterized from wheat expressing different preferences for either pyridoxine 5'- phosphate alone or for both pyridoxine and pyridoxamine 5'-phosphate [PMID 7138019]. The gene encoding PPOX has also been cloned from Arabidopsis, recombinant expressed and partially characterized. In contrary to pyridoxal kinase (PK) predicted to be a cytosolic protein [PMID 12068103] the gene encoding pyridoxine (pyridoxamine) 5'-phosphate oxidase carries a N-terminal plastidial targeting signal [PMID 17224143].

Steps:
1. H+ + NADPH + pyridoxal <=> NADP+ + pyridoxine (EC 1.1.1.65; PYRIDOXINE-4-DEHYDROGENASE-RXN)
   enzyme: pyridoxine 4-dehydrogenase, encoded by FvH4_6g38930, FvH4_3g29620, FvH4_7g32560
2. ATP + pyridoxine => H+ + ADP + pyridoxine 5'-phosphate (EC 2.7.1.35; PNKIN-RXN)
   no enzyme is linked to this step in the database
3. dioxygen + pyridoxine 5'-phosphate => hydrogen peroxide + pyridoxal 5'-phosphate (EC 1.4.3.5; PNPOXI-RXN)
   enzyme: pyridoxine 5'-phosphate oxidase, encoded by FvH4_7g16970, FvH4_5g35940
4. ATP + pyridoxamine => H+ + ADP + pyridoxamine 5'-phosphate (EC 2.7.1.35; PYRAMKIN-RXN)
   no enzyme is linked to this step in the database
5. dioxygen + H2O + pyridoxamine 5'-phosphate => ammonium + hydrogen peroxide + pyridoxal 5'-phosphate (EC 1.4.3.5; PMPOXI-RXN)
   enzyme: pyridoxamine 5'-phosphate oxidase, encoded by FvH4_7g16970, FvH4_5g35940
6. pyridoxal + ATP => pyridoxal 5'-phosphate + H+ + ADP (EC 2.7.1.35; PYRIDOXKIN-RXN)
   enzyme: pyridoxal kinase, encoded by FvH4_1g24900

Genes (6): FvH4_6g38930, FvH4_3g29620, FvH4_7g32560, FvH4_7g16970, FvH4_5g35940, FvH4_1g24900
